A KEGG organism pathway
Organism: Duganella dendranthematis (Prokaryotes > Bacteria > Betaproteobacteria > Duganella)
Projected from a reference pathway through KEGG orthologs, so not all of it need apply to this organism.

## Reaction sequence 1 (genes listed for only part of it)
1. Palmitoyl-CoA => trans-Hexadec-2-enoyl-CoA. Palmitoyl-CoA + FAD <=> trans-Hexadec-2-enoyl-CoA + FADH2 (R01279, EC 1.3.8.7, 1.3.99.-). Catalysed by acyl-CoA dehydrogenase: HH213_16915; acyl-CoA dehydrogenase: HH213_25915.
2. trans-Hexadec-2-enoyl-CoA <=> (S)-3-Hydroxyhexadecanoyl-CoA. Reaction R04738. No gene is listed for this step.
3. (S)-3-Hydroxyhexadecanoyl-CoA <=> 3-Oxopalmitoyl-CoA. (S)-3-Hydroxyhexadecanoyl-CoA + NAD+ <=> 3-Oxopalmitoyl-CoA + NADH + H+ (R04737, EC 1.1.1.35). Catalysed by 3-hydroxyacyl-CoA dehydrogenase: HH213_13820, HH213_25360.
4. 3-Oxopalmitoyl-CoA <=> Tetradecanoyl-CoA + Acetyl-CoA. Tetradecanoyl-CoA + Acetyl-CoA <=> CoA + 3-Oxopalmitoyl-CoA (R03991, EC 2.3.1.16). Catalysed by acetyl-CoA acyltransferase: HH213_13825, HH213_23180, HH213_25390.
5. Tetradecanoyl-CoA => trans-Tetradec-2-enoyl-CoA. Tetradecanoyl-CoA + FAD <=> trans-Tetradec-2-enoyl-CoA + FADH2 (R03990, EC 1.3.8.7, 1.3.99.-). Catalysed by acyl-CoA dehydrogenase: HH213_16915; acyl-CoA dehydrogenase: HH213_25915.
6. trans-Tetradec-2-enoyl-CoA <=> (S)-3-Hydroxytetradecanoyl-CoA. Reaction R04740. No gene is listed for this step.
7. (S)-3-Hydroxytetradecanoyl-CoA <=> 3-Oxotetradecanoyl-CoA. (S)-3-Hydroxytetradecanoyl-CoA + NAD+ <=> 3-Oxotetradecanoyl-CoA + NADH (R04739, EC 1.1.1.35). Catalysed by 3-hydroxyacyl-CoA dehydrogenase: HH213_13820, HH213_25360.
8. 3-Oxotetradecanoyl-CoA <=> Lauroyl-CoA + Acetyl-CoA. Lauroyl-CoA + Acetyl-CoA <=> CoA + 3-Oxotetradecanoyl-CoA (R03858, EC 2.3.1.16). Catalysed by acetyl-CoA acyltransferase: HH213_13825, HH213_23180, HH213_25390.
9. Lauroyl-CoA => 2-trans-Dodecenoyl-CoA. Lauroyl-CoA + FAD <=> 2-trans-Dodecenoyl-CoA + FADH2 (R03857, EC 1.3.8.7, 1.3.99.-). Catalysed by acyl-CoA dehydrogenase: HH213_16915; acyl-CoA dehydrogenase: HH213_25915.
10. 2-trans-Dodecenoyl-CoA <=> (S)-3-Hydroxydodecanoyl-CoA. Reaction R04170. No gene is listed for this step.
11. (S)-3-Hydroxydodecanoyl-CoA <=> 3-Oxododecanoyl-CoA. (S)-3-Hydroxydodecanoyl-CoA + NAD+ <=> 3-Oxododecanoyl-CoA + NADH + H+ (R04741, EC 1.1.1.35). Catalysed by 3-hydroxyacyl-CoA dehydrogenase: HH213_13820, HH213_25360.
12. 3-Oxododecanoyl-CoA <=> Decanoyl-CoA + Acetyl-CoA. Decanoyl-CoA + Acetyl-CoA <=> CoA + 3-Oxododecanoyl-CoA (R04742, EC 2.3.1.16). Catalysed by acetyl-CoA acyltransferase: HH213_13825, HH213_23180, HH213_25390.
13. Decanoyl-CoA => trans-Dec-2-enoyl-CoA. Decanoyl-CoA + FAD <=> trans-Dec-2-enoyl-CoA + FADH2 (R04754, EC 1.3.8.7, 1.3.99.-). Catalysed by acyl-CoA dehydrogenase: HH213_16915; acyl-CoA dehydrogenase: HH213_25915.
14. trans-Dec-2-enoyl-CoA <=> (S)-Hydroxydecanoyl-CoA. Reaction R04744. No gene is listed for this step.
15. (S)-Hydroxydecanoyl-CoA <=> 3-Oxodecanoyl-CoA. (S)-Hydroxydecanoyl-CoA + NAD+ <=> 3-Oxodecanoyl-CoA + NADH + H+ (R04743, EC 1.1.1.35). Catalysed by 3-hydroxyacyl-CoA dehydrogenase: HH213_13820, HH213_25360.
16. 3-Oxodecanoyl-CoA <=> Octanoyl-CoA + Acetyl-CoA. Octanoyl-CoA + Acetyl-CoA <=> CoA + 3-Oxodecanoyl-CoA (R03778, EC 2.3.1.16). Catalysed by acetyl-CoA acyltransferase: HH213_13825, HH213_23180, HH213_25390.
17. Octanoyl-CoA => trans-Oct-2-enoyl-CoA. Octanoyl-CoA + FAD <=> trans-Oct-2-enoyl-CoA + FADH2 (R03777, EC 1.3.8.7, 1.3.99.-). Catalysed by acyl-CoA dehydrogenase: HH213_16915; acyl-CoA dehydrogenase: HH213_25915.
18. trans-Oct-2-enoyl-CoA <=> (S)-3-Hydroxyoctanoyl-CoA. Reaction R04746. No gene is listed for this step.
19. (S)-3-Hydroxyoctanoyl-CoA <=> 3-Oxooctanoyl-CoA. (S)-3-Hydroxyoctanoyl-CoA + NAD+ <=> 3-Oxooctanoyl-CoA + NADH + H+ (R04745, EC 1.1.1.35). Catalysed by 3-hydroxyacyl-CoA dehydrogenase: HH213_13820, HH213_25360.
20. 3-Oxooctanoyl-CoA <=> Hexanoyl-CoA + Acetyl-CoA. Hexanoyl-CoA + Acetyl-CoA <=> CoA + 3-Oxooctanoyl-CoA (R04747, EC 2.3.1.16). Catalysed by acetyl-CoA acyltransferase: HH213_13825, HH213_23180, HH213_25390.
21. Hexanoyl-CoA => trans-Hex-2-enoyl-CoA. Hexanoyl-CoA + FAD <=> trans-Hex-2-enoyl-CoA + FADH2 (R04751, EC 1.3.8.1, 1.3.8.7, 1.3.99.-). Catalysed by butyryl-CoA dehydrogenase: HH213_10490; acyl-CoA dehydrogenase: HH213_16915; acyl-CoA dehydrogenase: HH213_25915.
22. trans-Hex-2-enoyl-CoA <=> (S)-Hydroxyhexanoyl-CoA. Reaction R04749. No gene is listed for this step.
23. (S)-Hydroxyhexanoyl-CoA <=> 3-Oxohexanoyl-CoA. (S)-Hydroxyhexanoyl-CoA + NAD+ <=> 3-Oxohexanoyl-CoA + NADH + H+ (R04748, EC 1.1.1.35). Catalysed by 3-hydroxyacyl-CoA dehydrogenase: HH213_13820, HH213_25360.
24. 3-Oxohexanoyl-CoA <=> Butanoyl-CoA + Acetyl-CoA. Acetyl-CoA + Butanoyl-CoA <=> CoA + 3-Oxohexanoyl-CoA (R01177, EC 2.3.1.16, 2.3.1.9). Catalysed by acetyl-CoA C-acetyltransferase: HH213_10480, HH213_11850, HH213_24690, HH213_25390; acetyl-CoA acyltransferase: HH213_13825, HH213_23180, HH213_25390.
25. Butanoyl-CoA => Crotonoyl-CoA. Butanoyl-CoA + FAD <=> FADH2 + Crotonoyl-CoA (R01175, EC 1.3.8.1, 1.3.8.7, 1.3.99.-). Catalysed by butyryl-CoA dehydrogenase: HH213_10490; acyl-CoA dehydrogenase: HH213_16915; acyl-CoA dehydrogenase: HH213_25915.
26. Crotonoyl-CoA <=> (S)-3-Hydroxybutanoyl-CoA. Reaction R03026. No gene is listed for this step.
27. (S)-3-Hydroxybutanoyl-CoA <=> Acetoacetyl-CoA. (S)-3-Hydroxybutanoyl-CoA + NAD+ <=> Acetoacetyl-CoA + NADH + H+ (R01975, EC 1.1.1.35). Catalysed by 3-hydroxyacyl-CoA dehydrogenase: HH213_13820, HH213_25360.
28. Acetoacetyl-CoA <=> Acetyl-CoA. 2 Acetyl-CoA <=> CoA + Acetoacetyl-CoA (R00238, EC 2.3.1.16, 2.3.1.9). Catalysed by acetyl-CoA C-acetyltransferase: HH213_10480, HH213_11850, HH213_24690, HH213_25390; acetyl-CoA acyltransferase: HH213_13825, HH213_23180, HH213_25390.

## Further reactions
  Hexadecanoic acid <=> Palmitoyl-CoA. ATP + Hexadecanoic acid + CoA <=> AMP + Palmitoyl-CoA + Diphosphate (R01280, EC 6.2.1.3). Catalysed by long-chain-fatty-acid---CoA ligase: HH213_09215, HH213_09220, HH213_11600, HH213_28735.
  Glutaryl-CoA => Crotonoyl-CoA. Glutaryl-CoA + FAD <=> FADH2 + Crotonoyl-CoA + CO2 (R02487, EC 1.3.8.6). Catalysed by glutaryl-CoA dehydrogenase: HH213_07685.
  Primary alcohol <=> Aldehyde. Primary alcohol + NAD+ <=> Aldehyde + NADH + H+ (R00623, EC 1.1.1.1). Catalysed by S-(hydroxymethyl)glutathione dehydrogenase / alcohol dehydrogenase: HH213_15805, HH213_25935.
  Aldehyde <=> Fatty acid. Aldehyde + NAD+ + H2O <=> Fatty acid + NADH + H+ (R00631, EC 1.2.1.3). Catalysed by aldehyde dehydrogenase (NAD+): HH213_10030, HH213_16735.

This pathway is Fatty acid degradation - Duganella dendranthematis.
KEGG pathway dug00071
Class: Metabolism > Lipid metabolism

## Modules complete in this genome
  beta-Oxidation, acyl-CoA synthesis (M00086)
